# Phytohormone action > cytokinin > perception and signal transduction > signal transducer (AHP)

Organism: Tarenaya hassleriana
Source: MapMan bin assignment (PLAZA 5.0)

Genes assigned to this bin (8):
- THA.LOC104805504
- THA.LOC104805933
- THA.LOC104801207
- THA.LOC104812508
- THA.LOC104820231
- THA.LOC104810909
- THA.LOC104824217
- THA.LOC104817959

Identifier: 11.4.2.2
Parent bin: Phytohormone action > cytokinin > perception and signal transduction
